Fatty acid biosynthesis in Leptomonas pyrrhocoris

Class: Lipid metabolism. Proteins placed by automatic annotation (unreviewed entries).

Member: very-long-chain (3R)-3-hydroxyacyl-CoA dehydratase (EC 4.2.1.134). Genes: ABB37_04229 (A0A0N0VFK5)
  a very-long-chain (3R)-3-hydroxyacyl-CoA = a very-long-chain (2E)-enoyl-CoA + H2O [RHEA:45812]
